Pyrimidine metabolism in Planktothrix mougeotii
Subsystem of Planktothrix_mougeotii_NIVA-CYA_405_net_KBase_model (jackmeersman/ComputationalBiologyResearch), a genome-scale metabolic model of Planktothrix mougeotii. It holds 44 reactions and 44 genes.
The model file names no subsystems; reactions are grouped by the subsystem or pathway that their identifiers have in BiGG, VMH, KEGG or MetaCyc, so a group may be only a fragment of its pathway.

1. ATP:CMP phosphotransferase (rxn00364_c0), EC 2.7.4.14, 2.7.4.25
   ATP + CMP + H+ ⇌ ADP + CDP  (cytosol_0)
   Genes: kb|g.215939.CDS.3189

2. 2'-Deoxycytidine diphosphate:oxidized-thioredoxin 2'-oxidoreductase (rxn06076_c0), EC 1.17.4.1
   CDP + trdrd → H2O + dCDP + trdox  (cytosol_0)
   Genes: ((kb|g.215939.CDS.4828 or kb|g.215939.CDS.4609 or kb|g.215939.CDS.4675)) or ((kb|g.215939.CDS.4118))

3. ATP dCDP phosphotransferase (rxn01673_c0), EC 2.7.4.6
   ATP + dCDP ⇌ ADP + dCTP  (cytosol_0)
   Genes: kb|g.215939.CDS.4366

4. ATP dCMP phosphotransferase (rxn01219_c0), EC 2.7.4.14, 2.7.4.25
   ATP + H+ + dCMP ⇌ ADP + dCDP  (cytosol_0)
   Genes: kb|g.215939.CDS.3189

5. NADPH oxidized thioredoxin oxidoreductase (rxn05289_c0), EC 1.6.4.5, 1.8.1.9
   NADPH + H+ + trdox ⇌ NADP + trdrd  (cytosol_0)
   Genes: kb|g.215939.CDS.2348

6. 2 Deoxyuridine 5 diphosphate oxidized thioredoxin 2 oxidoreductase (rxn06075_c0), EC 1.17.4.1
   UDP + trdrd → H2O + dUDP + trdox  (cytosol_0)
   Genes: ((kb|g.215939.CDS.4828 or kb|g.215939.CDS.4609 or kb|g.215939.CDS.4675)) or ((kb|g.215939.CDS.4118))

7. ATP dUDP phosphotransferase (rxn01678_c0), EC 2.7.4.6
   ATP + dUDP ⇌ ADP + dUTP  (cytosol_0)
   Genes: kb|g.215939.CDS.4366

8. dUTP nucleotidohydrolase (rxn01519_c0), EC 3.6.1.19, 3.6.1.23
   H2O + dUTP → PPi + 2 H+ + dUMP  (cytosol_0)
   Genes: ((kb|g.215939.CDS.4587)) or ((kb|g.215939.CDS.1285))

9. ATP dUMP phosphotransferase (rxn01517_c0), EC 2.7.4.4, 2.7.4.9
   ATP + H+ + dUMP ⇌ ADP + dUDP  (cytosol_0)
   Genes: ((kb|g.215939.CDS.4663)) or ((kb|g.215939.CDS.2022))

10. 2 Deoxyuridine 5 monophosphate phosphohydrolase (rxn01521_c0), EC 3.1.3.5
   H2O + dUMP → Phosphate + Deoxyuridine  (cytosol_0)
   Genes: ((kb|g.215939.CDS.692)) or ((kb|g.215939.CDS.3988 or kb|g.215939.CDS.4858))

11. 5 10 methylenetetrahydrofolate NADPH dUMP C methyltransferase (rxn04464_c0), EC 2.1.1.148
   dUMP + FADH2 + 5-10-Methylenetetrahydrofolate → dTMP + Tetrahydrofolate + H+ + FAD  (cytosol_0)
   Genes: unknown gene

12. Thymidylate 5'-phosphohydrolase (rxn01145_c0), EC 3.1.3.35, 3.1.3.5
   H2O + dTMP → Phosphate + Thymidine  (cytosol_0)
   Genes: kb|g.215939.CDS.692

13. ATP:dTMP phosphotransferase (rxn01513_c0), EC 2.7.4.12, 2.7.4.13, 2.7.4.9
   ATP + H+ + dTMP ⇌ ADP + dTDP  (cytosol_0)
   Genes: kb|g.215939.CDS.759 or kb|g.215939.CDS.2373

14. ATP dTDP phosphotransferase (rxn01512_c0), EC 2.7.4.6
   ATP + dTDP ⇌ ADP + TTP  (cytosol_0)
   Genes: kb|g.215939.CDS.4366

15. ATP CDP phosphotransferase (rxn00409_c0), EC 2.7.4.6
   ATP + CDP ⇌ ADP + CTP  (cytosol_0)
   Genes: kb|g.215939.CDS.4366

16. UTP:ammonia ligase(ADP-forming) (rxn00410_c0), EC 6.3.4.2
   ATP + NH3 + UTP ⇌ ADP + Phosphate + CTP + 2 H+  (cytosol_0)
   Genes: ((kb|g.215939.CDS.1084)) or ((kb|g.215939.CDS.788))

17. 2'-Deoxycytidine 5'-monophosphate phosphohydrolase (rxn01218_c0), EC 3.1.3.-, 3.1.3.5
   H2O + dCMP → Phosphate + Deoxycytidine  (cytosol_0)
   Genes: kb|g.215939.CDS.692

18. Deoxycytidine aminohydrolase (rxn01800_c0), EC 3.5.4.14, 3.5.4.5
   H2O + H+ + Deoxycytidine → NH3 + Deoxyuridine  (cytosol_0)
   Genes: kb|g.215939.CDS.2006

19. Cytosine aminohydrolase (rxn00717_c0), EC 3.5.4.1
   H2O + H+ + Cytosine → NH3 + Uracil  (cytosol_0)
   Genes: kb|g.215939.CDS.3508

20. uracil hydro lyase adding D ribose 5 phosphatepseudouridine 5 phosphate forming (rxn00776_c0), EC 3.2.-.-, 4.2.1.70
   Uracil + ribose-5-phosphate → H2O + Pseudouridine 5'-phosphate  (cytosol_0)
   Genes: ((kb|g.215939.CDS.515) and (kb|g.215939.CDS.814)) or ((kb|g.215939.CDS.3762) and (kb|g.215939.CDS.4559) and (kb|g.215939.CDS.808))

21. UMP diphosphate phospho alpha D ribosyltransferase (rxn00711_c0), EC 2.4.2.9
   Uracil + PRPP → PPi + H+ + UMP  (cytosol_0)
   Genes: (kb|g.215939.CDS.2416 or kb|g.215939.CDS.1995 or kb|g.215939.CDS.4747) and (kb|g.215939.CDS.4747)

22. Uridine 5'-monophosphate phosphohydrolase (rxn00708_c0), EC 3.1.3.5
   H2O + UMP → Phosphate + Uridine  (cytosol_0)
   Genes: kb|g.215939.CDS.692

23. Uridine phosphate alpha D ribosyltransferase (rxn01366_c0), EC 2.4.2.2, 2.4.2.3
   Phosphate + Uridine ⇌ Uracil + Ribose 1-phosphate  (cytosol_0)
   Genes: kb|g.215939.CDS.2497

24. GTP:uridine 5'-phosphotransferase (rxn00713_c0), EC 2.7.1.48
   GTP + Uridine ⇌ GDP + H+ + UMP  (cytosol_0)
   Genes: kb|g.215939.CDS.5140

25. ATP UMP phosphotransferase (rxn00119_c0), EC 2.7.4.14, 2.7.4.22, 2.7.4.4
   ATP + H+ + UMP ⇌ ADP + UDP  (cytosol_0)
   Genes: ((kb|g.215939.CDS.4663)) or ((kb|g.215939.CDS.854 or kb|g.215939.CDS.4320 or kb|g.215939.CDS.386)) or ((kb|g.215939.CDS.2022))

26. ATP:uridine 5'-phosphotransferase (rxn00709_c0), EC 2.7.1.48
   ATP + Uridine ⇌ ADP + H+ + UMP  (cytosol_0)
   Genes: kb|g.215939.CDS.5140

27. ITP:uridine 5'-phosphotransferase (rxn00715_c0), EC 2.7.1.48
   ITP + Uridine ⇌ H+ + IDP + UMP  (cytosol_0)
   Genes: kb|g.215939.CDS.5140

28. ITP:cytidine 5'-phosphotransferase (rxn00707_c0), EC 2.7.1.48
   ITP + Cytidine ⇌ CMP + H+ + IDP  (cytosol_0)
   Genes: kb|g.215939.CDS.3189

29. dCMP aminohydrolase (rxn01217_c0), EC 3.5.4.12
   H2O + H+ + dCMP → NH3 + dUMP  (cytosol_0)
   Genes: kb|g.215939.CDS.4924

30. Orotidine 5 phosphate diphosphate phospho alpha D ribosyl transferase (rxn01362_c0), EC 2.4.2.10
   PRPP + Orotate → PPi + H+ + Orotidylic acid  (cytosol_0)
   Genes: ((kb|g.215939.CDS.4146 or kb|g.215939.CDS.2015)) or ((kb|g.215939.CDS.3163))

31. orotidine 5 phosphate carboxy lyase UMP forming (rxn00710_c0), EC 4.1.1.23
   H+ + Orotidylic acid → CO2 + UMP  (cytosol_0)
   Genes: kb|g.215939.CDS.4146 or kb|g.215939.CDS.3143

32. (S)-Dihydroorotate amidohydrolase (rxn01465_c0), EC 3.5.2.3
   H2O + S-Dihydroorotate ⇌ H+ + N-Carbamoyl-L-aspartate  (cytosol_0)
   Genes: kb|g.215939.CDS.926 or kb|g.215939.CDS.1907

33. Cytidine-5'-monophosphate phosphohydrolase (rxn00363_c0), EC 3.1.3.5, 3.1.3.91
   H2O + CMP → Phosphate + Cytidine  (cytosol_0)
   Genes: kb|g.215939.CDS.692

34. GTP:cytidine 5'-phosphotransferase (rxn00369_c0), EC 2.7.1.-, 2.7.1.48
   GTP + Cytidine ⇌ GDP + CMP + H+  (cytosol_0)
   Genes: kb|g.215939.CDS.5140

35. ATP:cytidine 5'-phosphotransferase (rxn00365_c0), EC 2.7.1.-, 2.7.1.213, 2.7.1.48
   ATP + Cytidine ⇌ ADP + CMP + H+  (cytosol_0)
   Genes: kb|g.215939.CDS.5140

36. UTP:cytidine 5'-phosphotransferase (rxn00368_c0), EC 2.7.1.48
   UTP + Cytidine ⇌ UDP + CMP + H+  (cytosol_0)
   Genes: kb|g.215939.CDS.5140

37. Cytidine aminohydrolase (rxn01368_c0), EC 3.5.4.5
   H2O + H+ + Cytidine → NH3 + Uridine  (cytosol_0)
   Genes: kb|g.215939.CDS.2006

38. 5-Methylcytosine aminohydrolase (rxn01025_c0), EC 3.5.4.1
   H2O + H+ + 5-Methylcytosine → NH3 + Thymine  (cytosol_0)
   Genes: kb|g.215939.CDS.3508

39. hydrogen carbonate L glutamine amido ligase ADP forming carbamate phosphorylating (rxn00414_c0), EC 6.3.5.5
   H2O + 2 ATP + L-Glutamine + H2CO3 → 2 ADP + Phosphate + L-Glutamate + 2 H+ + Carbamoylphosphate  (cytosol_0)
   Genes: (kb|g.215939.CDS.2265) and (kb|g.215939.CDS.2917)

40. Carbamoyl-phosphate:L-aspartate carbamoyltransferase (rxn01018_c0), EC 2.1.3.2
   L-Aspartate + Carbamoylphosphate → Phosphate + H+ + N-Carbamoyl-L-aspartate  (cytosol_0)
   Genes: kb|g.215939.CDS.4365

41. 5,6-Dihydrouracil amidohydrolase (rxn01626_c0), EC 3.5.2.2
   H2O + Hydrouracil → H+ + 3-Ureidopropanoate  (cytosol_0)
   Genes: kb|g.215939.CDS.340

42. 5,6-Dihydrothymine amidohydrolase (rxn02190_c0), EC 3.5.2.2
   H2O + Dihydrothymine → H+ + 3-Ureidoisobutyrate  (cytosol_0)
   Genes: kb|g.215939.CDS.340

43. ATP UDP phosphotransferase (rxn00117_c0), EC 2.7.4.6
   ATP + UDP ⇌ ADP + UTP  (cytosol_0)
   Genes: kb|g.215939.CDS.4366

44. UTP L glutamine amido ligase ADP forming (rxn00412_c0), EC 6.3.4.2
   H2O + ATP + L-Glutamine + UTP → ADP + Phosphate + L-Glutamate + CTP + 2 H+  (cytosol_0)
   Genes: ((kb|g.215939.CDS.1084)) or ((kb|g.215939.CDS.788))

Genes: kb|g.215939.CDS.3189, kb|g.215939.CDS.4366, kb|g.215939.CDS.692, kb|g.215939.CDS.4146, kb|g.215939.CDS.3143, kb|g.215939.CDS.3508, kb|g.215939.CDS.4924, kb|g.215939.CDS.2015, kb|g.215939.CDS.3163, kb|g.215939.CDS.926, kb|g.215939.CDS.1907, kb|g.215939.CDS.5140, kb|g.215939.CDS.515, kb|g.215939.CDS.814, kb|g.215939.CDS.3762, kb|g.215939.CDS.4559, kb|g.215939.CDS.808, kb|g.215939.CDS.2416, kb|g.215939.CDS.1995, kb|g.215939.CDS.4747, kb|g.215939.CDS.1084, kb|g.215939.CDS.788, kb|g.215939.CDS.4365, kb|g.215939.CDS.2265, kb|g.215939.CDS.2917, kb|g.215939.CDS.2497, kb|g.215939.CDS.4663, kb|g.215939.CDS.2022, kb|g.215939.CDS.2006, kb|g.215939.CDS.340, kb|g.215939.CDS.4828, kb|g.215939.CDS.4609, kb|g.215939.CDS.4675, kb|g.215939.CDS.4118, kb|g.215939.CDS.3988, kb|g.215939.CDS.4858, kb|g.215939.CDS.854, kb|g.215939.CDS.4320, kb|g.215939.CDS.386, kb|g.215939.CDS.4587, kb|g.215939.CDS.1285, kb|g.215939.CDS.759, kb|g.215939.CDS.2373, kb|g.215939.CDS.2348